Mitophagy - animal - Bos javanicus (banteng)
KEGG pathway bjv04137
Organism: Bos javanicus (banteng) (Eukaryotes > Animals > Mammals > Artiodactyla)
The steps and any description are KEGG's general ones. This genome's genes are matched to them by orthology.
Only part of this genome's gene assignments is listed here.
Class: Cellular Processes > Transport and catabolism

## Interactions and regulation (reference wiring, genes placed by orthology)
* AMFR activates the complex of UBA52 group (UBA52, UBC, UBB, 133235724 [RP-L40e]) + MFN1 group (MFN1, MFN2, RHOT1, FKBP8, 133252742 [FKBP8]) by ubiquitination.
* TRAF2 activates the complex of UBA52 group + MFN1 group by ubiquitination.
* The complex of PINK1 + TOMM40/TOMM40L + TOMM20/TOMM20L/133246338 [TOM20] + TOMM7 activates ARIH1 and BECN2/BECN1.
* ARIH1 activates the complex of UBA52 group + MFN1 group by ubiquitination.
* PINK1 activates BCL2L1 by phosphorylation.
* BCL2L1 inhibits PGAM5.
* MUL1 activates the complex of UBA52 group + MFN1 group by ubiquitination.
* TBK1 activates CALCOCO2 by phosphorylation.
* CALCOCO2 binds GABARAPL2/GABARAP/GABARAPL1.
* USP30 inhibits MFN1 group.
* MFN1 group binds TAX1BP1 and CALCOCO2.
* TAX1BP1 binds GABARAPL2/GABARAP/GABARAPL1.
* ULK1 activates BNIP3 by phosphorylation.
* BNIP3 binds GABARAPL2/GABARAP/GABARAPL1.
* EIF2AK3 phosphorylates EIF2S1.
* EIF2S1 activates ATF4.
* KRAS group (KRAS, NRAS, MRAS, RRAS, RRAS2) indirectly activates HIF1A.
* HIF1A induces expression of BNIP3.
* MAPK8/MAPK10/MAPK9 activates JUN by phosphorylation.
* E2F1 induces expression of BNIP3.
* RELA represses expression of BNIP3.
* FKBP8/133252742 [FKBP8] binds GABARAPL2/GABARAP/GABARAPL1.
* MUL1 binds GABARAPL2/GABARAP/GABARAPL1.
* PHB2 binds GABARAPL2/GABARAP/GABARAPL1.
* NLRX1 binds GABARAPL2/GABARAP/GABARAPL1.
* MTX1/MTX3/MTX2 binds GABARAPL2/GABARAP/GABARAPL1.
* The complex of MON1B/MON1A + CCZ1 activates RAB7A/RAB7B.
* TBC1D15/TBC1D17 activates RAB7A/RAB7B.

## Genes
* 133235724: ubiquitin-large subunit ribosomal protein L40e [K02927]
* UBA52 (133250373): ubiquitin-large subunit ribosomal protein L40e [K02927]
* CSNK2B (133236900): casein kinase II subunit beta [K03115]
* TRAF2 (133257791): TNF receptor-associated factor 2 [K03173; EC 2.3.2.27]
* EIF2S1 (133254854): translation initiation factor 2 subunit 1 [K03237]
* ATF4 (133248413): cyclic AMP-dependent transcription factor ATF-4 [K04374]
* MAPK8 (133240572): mitogen-activated protein kinase 8/9/10 (c-Jun N-terminal kinase) [K04440; EC 2.7.11.24]
* MAPK10 (133249809): mitogen-activated protein kinase 8/9/10 (c-Jun N-terminal kinase) [K04440; EC 2.7.11.24]
* MAPK9 (133250268): mitogen-activated protein kinase 8/9/10 (c-Jun N-terminal kinase) [K04440; EC 2.7.11.24]
* JUN (133244514): transcription factor AP-1 [K04448]
* TP53 (133231389): tumor protein p53 [K04451]
* BCL2L1 (133259562): Bcl-2-like 1 (apoptosis regulator Bcl-X) [K04570]
* SP1 (133247300): transcription factor Sp1 [K04684]
* RELA (133241457): transcription factor p65 [K04735]
* TBK1 (133247597): TANK-binding kinase 1 [K05410; EC 2.7.11.10]
* PINK1 (133234138): PTEN induced putative kinase 1 [K05688; EC 2.7.11.1]
* MFN2 (133227773): mitofusin 2 [K06030; EC 3.6.5.-]
* KRAS (133248006): GTPase KRas [K07827]
* NRAS (133243503): GTPase NRas [K07828]
* RRAS (133230951): Ras-related protein R-Ras [K07829]
* RRAS2 (133261922): Ras-related protein R-Ras2 [K07830]
* MRAS (133249785): Ras-related protein M-Ras [K07831]
* RHOT1 (133231819): mitochondrial Rho GTPase 1 [K07870; EC 3.6.5.-]
* RAB5A (133252658): Ras-related protein Rab-5A [K07887]
* RAB5B (133247730): Ras-related protein Rab-5B [K07888]
* RAB5C (133232449): Ras-related protein Rab-5C [K07889]
* RAB7A (133235591): Ras-related protein Rab-7A [K07897; EC 3.6.5.2]
* RAB7B (133227502): Ras-related protein Rab-7B [K07898]
* HIF1A (133254799): hypoxia-inducible factor 1 alpha [K08268]
* BECN2 (133227416): beclin [K08334]
* BECN1 (133232484): beclin [K08334]
* GABARAPL2 (133229973): GABA(A) receptor-associated protein [K08341]
* GABARAP (133232047): GABA(A) receptor-associated protein [K08341]
* GABARAPL1 (133248132): GABA(A) receptor-associated protein [K08341]
* UBC (133228746): ubiquitin B/C [K08770]
* UBB (133231439): ubiquitin B/C [K08770]
* EIF2AK3 (133257109): eukaryotic translation initiation factor 2-alpha kinase 3 [K08860; EC 2.7.11.1]
* TFE3 (133243305): transcription factor E3 [K09105]
* FOXO3 (133253864): forkhead box protein O3 [K09408]
* MITF (133235218): microphthalmia-associated transcription factor [K09455]
* FKBP8 (133250375): FK506-binding protein 8 [K09574; EC 5.2.1.8]
* 133252742: FK506-binding protein 8 [K09574; EC 5.2.1.8]
* AMFR (133230199): E3 ubiquitin-protein ligase AMFR [K10636; EC 2.3.2.36]
* TOMM40 (133230746): mitochondrial import receptor subunit TOM40 [K11518]
* TOMM40L (133238034): mitochondrial import receptor subunit TOM40 [K11518]
* USP8 (133254663): ubiquitin carboxyl-terminal hydrolase 8 [K11839; EC 3.4.19.12]
* USP30 (133228981): ubiquitin carboxyl-terminal hydrolase 30 [K11851; EC 3.4.19.12]
* ARIH1 (133255733): ariadne-1 [K11968; EC 2.3.2.31]
* NLRX1 (133261840): NLR family member X1 [K12653]
* VCP (133253286): transitional endoplasmic reticulum ATPase [K13525]
* BNIP3 (133239571): BCL2/adenovirus E1B 19 kDa protein-interacting protein 3 [K15464]
* PGAM5 (133228705): serine/threonine-protein phosphatase PGAM5 [K15637; EC 3.1.3.16]
* MUL1 (133234200): E3 ubiquitin-protein ligase MUL1 [K15688; EC 2.3.2.27]
* PHB2 (133248223): prohibitin 2 [K17081]
* E2F1 (133259620): transcription factor E2F1 [K17454]
* TOMM20 (133240323): mitochondrial import receptor subunit TOM20 [K17770]
* 133246338: mitochondrial import receptor subunit TOM20 [K17770]
* TOMM20L (133254762): mitochondrial import receptor subunit TOM20 [K17770]
* TOMM7 (133245938): mitochondrial import receptor subunit TOM7 [K17771]
* MTX1 (133239798): metaxin [K17776]
* MTX3 (133255612): metaxin [K17776]
* MTX2 (133258185): metaxin [K17776]
* ATG9A (133229162): autophagy-related protein 9 [K17907]
* ATG9B (133246655): autophagy-related protein 9 [K17907]
* TBC1D17 (133230962): TBC1 domain family member 17 [K19945]
* TBC1D15 (133247123): TBC1 domain family member 15 [K20168]
* MON1B (133229982): vacuolar fusion protein MON1 [K20195]
* MON1A (133235720): vacuolar fusion protein MON1 [K20195]
* TAX1BP1 (133246203): Tax1-binding protein 1 [K21347]
* CALCOCO2 (133232275): calcium-binding and coiled-coil domain-containing protein 2 [K21348]
* MFN1 (133246717): mitofusin 1 [K21356; EC 3.6.5.-]
* ULK1 (133228714): serine/threonine-protein kinase ULK1 [K21357; EC 2.7.11.1]
* CCZ1 (133238770): vacuolar fusion protein CCZ1, animal type [K27045]
